# RNA biosynthesis > RNA polymerase II-dependent transcription > transcription co-activation > MEDIATOR complex > head module > component MED8

Organism: Schrenkiella parvula
Source: MapMan bin assignment (PLAZA 5.0)

Genes assigned to this bin (1):
- Sp2g14070

Identifier: 15.3.4.4.1.2
Parent bin: RNA biosynthesis > RNA polymerase II-dependent transcription > transcription co-activation > MEDIATOR complex > head module
